MapMan bin: Cell wall organisation > cellulose
Species: Anthoceros agrestis
Database: MapMan bin assignment (PLAZA 5.0)
Identifier: 21.1
Parent bin: Cell wall organisation
Child terms with annotated genes: Cell wall organisation > cellulose > cellulose synthase complex (CSC) (5); Cell wall organisation > cellulose > cellulose-hemicellulose network assembly (5); Cell wall organisation > cellulose > cellulose modification (1)

Cell wall organisation > cellulose > cellulose synthase complex (CSC) (5):
AagrBONN_evm.TU.Sc2ySwM_117.1771 AagrBONN_evm.TU.Sc2ySwM_228.2986 AagrBONN_evm.TU.Sc2ySwM_344.2300 AagrBONN_evm.TU.Sc2ySwM_344.4217 AagrBONN_evm.TU.Sc2ySwM_368.1578

Cell wall organisation > cellulose > cellulose-hemicellulose network assembly (5):
AagrBONN_evm.TU.Sc2ySwM_228.3227, AagrBONN_evm.TU.Sc2ySwM_344.1405, AagrBONN_evm.TU.Sc2ySwM_117.4123, AagrBONN_evm.TU.Sc2ySwM_368.2436, AagrBONN_evm.TU.Sc2ySwM_344.2399

Cell wall organisation > cellulose > cellulose modification (1):
- AagrBONN_evm.TU.Sc2ySwM_344.4374
